A KEGG organism pathway
Organism: Gulosibacter molinativorax (Prokaryotes > Bacteria > Actinomycetota > Gulosibacter)
The steps and any description are KEGG's general ones. This genome's genes are matched to them by orthology.

[Reaction sequence 1 (genes listed for only part of it)]
1) D-Glucose 1-phosphate => UDP-glucose. Reaction R00289. No gene is listed for this step.
2) UDP-glucose => UDP-6-sulfoquinovose. UDP-glucose + Sulfite <=> UDP-6-sulfoquinovose + H2O (R05775, EC 3.13.1.1). Catalysed by UDP-sulfoquinovose synthase: sqdB (GMOLON4_2345).
3) UDP-6-sulfoquinovose + 1,2-Diacyl-sn-glycerol => Sulfoquinovosyldiacylglycerol. UDP-6-sulfoquinovose + 1,2-Diacyl-sn-glycerol <=> Sulfoquinovosyldiacylglycerol + UDP (R06867). Catalysed by sulfoquinovosyltransferase: sqdX (GMOLON4_2346).

This pathway is Sulfoquinovose metabolism - Gulosibacter molinativorax.
KEGG pathway gmn00566
